Pathway: Folate transport and metabolism - Brucella anthropi OAB
KEGG pathway oah04981
Organism: Brucella anthropi OAB (Prokaryotes > Bacteria > Alphaproteobacteria > Brucella)
Genes are placed on KEGG's reference pathway by orthology. The organism may not use every step.
Class: Organismal Systems > Digestive system

Genes
DR92_1279: dihydrofolate reductase family protein [K00287; EC 1.5.1.3]
metH (DR92_50): methionine synthase [K00548; EC 2.1.1.13]
thyA (DR92_1278): thymidylate synthase [K00560; EC 2.1.1.45]
DR92_1985: aminotransferase class I and II family protein [K00600; EC 2.1.2.1]
DR92_3524: 5-formyltetrahydrofolate cyclo-ligase family protein [K01934; EC 6.3.3.2]
DR92_3528: 5-formyltetrahydrofolate cyclo-ligase family protein [K01934; EC 6.3.3.2]
DR92_747: 5-formyltetrahydrofolate cyclo-ligase [K01934; EC 6.3.3.2]
